MapMan bin: RNA processing > organelle machinery > ribonuclease activities > endoribonuclease (YbeY)
Species: Saccharum spontaneum
Database: MapMan bin assignment (PLAZA 5.0)
Identifier: 16.11.1.9
Parent bin: RNA processing > organelle machinery > ribonuclease activities

Genes assigned to this bin (6):
Sspon.03G0006870-1A Sspon.03G0006870-1T Sspon.03G0006880-4D Sspon.04G0027340-1B Sspon.04G0027340-2C Sspon.04G0027340-3D
